Pathway: Rheumatoid arthritis - Dipodomys spectabilis (banner-tailed kangaroo rat)
KEGG pathway dsp05323
Organism: Dipodomys spectabilis (banner-tailed kangaroo rat) (Eukaryotes > Animals > Mammals > Rodents)
The steps and any description are KEGG's general ones. This genome's genes are matched to them by orthology.
Class: Human Diseases > Immune disease

Rheumatoid arthritis (RA) is a chronic autoimmune joint disease where persistent inflammation affects bone remodeling leading to progressive bone destruction. In RA, abnormal activation of the immune system elevates pro-inflammatory cytokines and chemokines levels, which can promote synovial angiogenesis and leukocyte infiltration. The synovium forms a hyperplastic pannus with infiltrated macrophage-like and fibroblast-like synoviocytes and invades joints by secreting proteinases and inducing osteoclast differentiation.

Interactions and regulation (reference wiring, genes placed by orthology)
  Key: -> activation, -| inhibition, => induced expression, =| repressed expression, --- binding, -+- dissociation, ..> indirect effect, -/- lost interaction, ... state change.
  Cd80/Cd86 -> Cd28; Ctla4
  Vegfa -> Flt1/122096363 [FLT1]
  Angpt1 --- Tek
  122111099 [MHC2] group (122111099 [MHC2], 122111100 [MHC2], 122111152 [MHC2], 122111153 [MHC2], 122111154 [MHC2], 122111155 [MHC2], 122111156 [MHC2], 122111157 [MHC2], 122111160 [MHC2], 122111352 [MHC2], 122111353 [MHC2]) -> 122125452 [TRAV]/122125471 [TRAV]
  Itgal/Itgb2/122114242 [ITGB2] --- Icam1
  Tlr2/Tlr4 -> Jun/Fos (indirect effect)
  Tnfsf11 -> Tnfrsf11a

Genes
  122112157: LOW QUALITY PROTEIN: procathepsin L-like [K01365; EC 3.4.22.15]
  122113644: procathepsin L-like [K01365; EC 3.4.22.15]
  122113659: procathepsin L-like isoform X1 [K01365; EC 3.4.22.15]
  122113774: procathepsin L-like [K01365; EC 3.4.22.15]
  122113775: procathepsin L-like isoform X1 [K01365; EC 3.4.22.15]
  122113776: procathepsin L-like [K01365; EC 3.4.22.15]
  122113777: procathepsin L-like [K01365; EC 3.4.22.15]
  122113778: procathepsin L-like [K01365; EC 3.4.22.15]
  122113780: procathepsin L-like [K01365; EC 3.4.22.15]
  122114887: procathepsin L-like [K01365; EC 3.4.22.15]
  Ctsk (122109759): cathepsin K [K01371; EC 3.4.22.38]
  Mmp1 (122110407): interstitial collagenase [K01388; EC 3.4.24.7]
  Mmp3 (122110302): stromelysin-1 [K01394; EC 3.4.24.17]
  Atp6v1h (122121937): V-type H+-transporting ATPase subunit H [K02144]
  Atp6v1a (122105668): V-type proton ATPase catalytic subunit A [K02145; EC 7.1.2.2]
  Atp6v0d2 (122096733): V-type H+-transporting ATPase subunit d [K02146]
  Atp6v0d1 (122126080): V-type H+-transporting ATPase subunit d [K02146]
  Atp6v1b1 (122125184): V-type proton ATPase subunit B, kidney isoform [K02147]
  Atp6v1b2 (122125382): V-type proton ATPase subunit B, brain isoform [K02147]
  Atp6v1c1 (122102325): V-type H+-transporting ATPase subunit C [K02148]
  Atp6v1c2 (122108768): V-type H+-transporting ATPase subunit C [K02148]
  Atp6v1d (122117996): V-type H+-transporting ATPase subunit D [K02149]
  Atp6v1e1 (122101671): V-type H+-transporting ATPase subunit E [K02150]
  Atp6v1e2 (122104596): V-type H+-transporting ATPase subunit E [K02150]
  Atp6v1f (122121778): V-type H+-transporting ATPase subunit F [K02151]
  Atp6v1g1 (122107108): V-type H+-transporting ATPase subunit G [K02152]
  Atp6v1g2 (122111410): V-type H+-transporting ATPase subunit G [K02152]
  Atp6v1g3 (122126757): V-type H+-transporting ATPase subunit G [K02152]
  Atp6v0e1 (122099538): V-type H+-transporting ATPase subunit e [K02153]
  Atp6v0e2 (122105918): V-type H+-transporting ATPase subunit e [K02153]
  Atp6v0a2 (122098531): V-type proton ATPase 116 kDa subunit a2 [K02154]
  Atp6v0a1 (122101510): V-type proton ATPase 116 kDa subunit a1 isoform X1 [K02154]
  Tcirg1 (122104872): V-type proton ATPase 116 kDa subunit a3 isoform X1 [K02154]
  Atp6v0a4 (122105867): V-type proton ATPase 116 kDa subunit a isoform X1 [K02154]
  Atp6v0c (122123855): V-type H+-transporting ATPase 16kDa proteolipid subunit [K02155]
  Tnf (122111281): tumor necrosis factor isoform X1 [K03156]
  Ltb (122111280): lymphotoxin beta (TNF superfamily, member 3) [K03157]
  Atp6v0b (122109963): V-type H+-transporting ATPase 21kDa proteolipid subunit [K03661]
  Atp6ap1 (122096996): V-type H+-transporting ATPase S1 subunit [K03662]
  122111333: V-type H+-transporting ATPase S1 subunit [K03662]
  Fos (122118881): proto-oncogene c-Fos [K04379]
  Il1a (122100603): interleukin-1 alpha [K04383]
  Jun (122108943): transcription factor AP-1 [K04448]
  Il1b (122100606): interleukin-1 beta [K04519]
  Ifng (122124303): interferon gamma [K04687]
  122096363: vascular endothelial growth factor receptor kdr-like [K05096; EC 2.7.10.1]
  Flt1 (122112548): vascular endothelial growth factor receptor 1 isoform X1 [K05096; EC 2.7.10.1]
  Tek (122121294): angiopoietin-1 receptor isoform X1 [K05121; EC 2.7.10.1]
  Tnfrsf11a (122098059): tumor necrosis factor receptor superfamily member 11A [K05147]
  Pth (122117855): parathyroid hormone [K05261]
  122112101: interleukin 6 [K05405]
  122112102: interleukin 6 [K05405]
  122112217: interleukin 6 [K05405]
  122118629: C-C motif chemokine 3-like [K05408]
  122119336: C-C motif chemokine 3-like [K05408]
  Cd80 (122098450): T-lymphocyte activation antigen CD80 isoform X1 [K05412]
  Cd86 (122098803): T-lymphocyte activation antigen CD86 isoform X1 [K05413]
  Il11 (122110626): interleukin 11 [K05417]
  Il23a (122124119): interleukin 23 subunit alpha [K05426]
  Csf2 (122115489): granulocyte-macrophage colony-stimulating factor [K05427]
  Il15 (122127142): interleukin 15 [K05433]
  Vegfa (122101493): vascular endothelial growth factor A [K05448]
  Csf1 (122109178): macrophage colony-stimulating factor 1 isoform X1 [K05453]
  Angpt1 (122102398): angiopoietin-1 isoform X1 [K05465]
  Tnfsf11 (122112694): tumor necrosis factor ligand superfamily member 11 [K05473]
  122100372: tumor necrosis factor ligand superfamily member 13-like isoform X1 [K05475]
  Tnfsf13b (122122687): tumor necrosis factor ligand superfamily member 13B [K05476]
  Il18 (122110254): interleukin 18 [K05482]
  Il17a (122101533): interleukin 17A [K05489]
  122106718: C-X-C motif chemokine 1/2/3 [K05505]
  122106721: C-X-C motif chemokine 1/2/3 [K05505]
  122106896: C-X-C motif chemokine 5/6 [K05506]
  Itgal (122096293): integrin alpha-L [K05718]
  Itgb2 (122101293): integrin beta-2 [K06464]
  122114242: integrin beta-2-like [K06464]
  Cd28 (122096428): T-cell-specific surface glycoprotein CD28 isoform X1 [K06470]
  Icam1 (122119665): intercellular adhesion molecule 1 [K06490]
  Ctla4 (122096436): cytotoxic T-lymphocyte protein 4 isoform X1 [K06538]
  122111099: HLA class II histocompatibility antigen, DP alpha 1 chain [K06752]
  122111100: HLA class II histocompatibility antigen, DO alpha chain [K06752]
  122111152: HLA class II histocompatibility antigen, DO beta chain-like [K06752]
  122111153: HLA class II histocompatibility antigen, DR beta 4 chain-like [K06752]
  122111154: H-2 class II histocompatibility antigen, E-S beta chain-like [K06752]
  122111155: HLA class II histocompatibility antigen, DR beta 4 chain-like [K06752]
  122111156: HLA class II histocompatibility antigen, DR alpha chain [K06752]
  122111157: DLA class II histocompatibility antigen, DR-1 beta chain-like [K06752]
  122111160: HLA class II histocompatibility antigen, DP beta 1 chain-like [K06752]
  122111352: HLA class II histocompatibility antigen, DM beta chain [K06752]
  122111353: HLA class II histocompatibility antigen, DM alpha chain [K06752]
  Cxcl8 (122106900): interleukin-8 [K10030]
  Cxcl12 (122122261): stromal cell-derived factor 1 isoform X1 [K10031]
  Tlr2 (122127146): toll-like receptor 2 [K10159]
  Tlr4 (122107098): toll-like receptor 4 isoform X1 [K10160]
  122125452: T cell receptor alpha chain V region [K10784]
  122125471: T cell receptor alpha chain V region [K10784]
  Ccl5 (122119221): C-C motif chemokine 5 [K12499]
  Tgfb1 (122097410): transforming growth factor beta-1 proprotein [K13375]
  Tgfb2 (122109464): transforming growth factor beta-2 proprotein isoform X1 [K13376]
  Tgfb3 (122118877): transforming growth factor beta-3 proprotein isoform X1 [K13377]
  Acp5 (122119775): tartrate-resistant acid phosphatase type 5 isoform X1 [K14379; EC 3.1.3.2]
  122118582: C-C motif chemokine 2-like [K14624]
  Ccl20 (122107546): C-C motif chemokine 20 [K14625]
